A KEGG organism pathway
Organism: Fructilactobacillus myrtifloralis (Prokaryotes > Bacteria > Bacilli > Fructilactobacillus)
Projected from a reference pathway through KEGG orthologs, so not all of it need apply to this organism.
Only part of this genome's gene assignments is listed here.

Genes
  dnaK (M3M35_01775): molecular chaperone DnaK [K04043]
  groL (M3M35_06545): chaperonin GroEL [K04077; EC 5.6.1.7]
  M3M35_02445: tRNA-Met [K14230]
  M3M35_02480: tRNA-Met [K14230]
  M3M35_02490: tRNA-Ile [K14230]
  M3M35_02495: tRNA-Met [K14230]

Name of this pathway: Integrated stress response (ISR) signaling pathway - Fructilactobacillus myrtifloralis
KEGG pathway fmt04156
Class: Cellular Processes > Cell growth and death
